Organism: Neolamprologus brichardi. Proteins placed by automatic annotation (unreviewed entries).

Other members. Genes: ENSNBRG00000012609.1 (A0A3Q4H3V0), ENSNBRG00000017778.1 (A0A3Q4HIJ1)

Pathway: sulfate assimilation (sulfur metabolism) in Neolamprologus brichardi.
